CMP-3-deoxy-D-manno-octulosonate biosynthesis in Comamonas flocculans

Class: Nucleotide-sugar biosynthesis. Proteins placed by automatic annotation (unreviewed entries).

Sub-pathway: CMP-3-deoxy-D-manno-octulosonate from 3-deoxy-D-manno-octulosonate and CTP
Step 1 of 1: 3-deoxy-manno-octulosonate cytidylyltransferase (EC 2.7.7.38). Genes: kdsB (FOZ74_15805, A0A5B8S0V8)
  3-deoxy-alpha-D-manno-oct-2-ulosonate + CTP = CMP-3-deoxy-beta-D-manno-octulosonate + diphosphate [RHEA:23448]
